Protein glycosylation in Mycobacterium paraffinicum

Class: Protein modification. Proteins placed by automatic annotation (unreviewed entries).

Other members. Genes: BRW65_16635 (A0A1Q4HT32)
